Organism: Neobacillus bataviensis. Proteins placed by automatic annotation (unreviewed entries).

Sub-pathway: D-ribose 5-phosphate from D-ribulose 5-phosphate (non-oxidative stage)
Step 1 of 1: ribose-5-phosphate isomerase (EC 5.3.1.6). Genes: rpiA (FB550_105233, A0A561DEP7)
  aldehydo-D-ribose 5-phosphate = D-ribulose 5-phosphate [RHEA:14657]

Sub-pathway: D-glyceraldehyde 3-phosphate and beta-D-fructose 6-phosphate from D-ribose 5-phosphate and D-xylulose 5-phosphate (non-oxidative stage)
Step 2 of 3: transaldolase (EC 2.2.1.2). Genes: tal (FB550_11674, A0A561CQC9), tal (FB550_107131, A0A561D7U0), tal (FB550_105229, A0A561DEP1)
  D-sedoheptulose 7-phosphate + D-glyceraldehyde 3-phosphate = D-erythrose 4-phosphate + beta-D-fructose 6-phosphate [RHEA:17053]

Sub-pathway: D-ribulose 5-phosphate from D-glucose 6-phosphate (oxidative stage)
Step 1 of 3: glucose-6-phosphate dehydrogenase (NADP(+)) (EC 1.1.1.49); glucose-6-phosphate dehydrogenase [NAD(P)(+)] (EC 1.1.1.363). Genes: zwf (FB550_105232, A0A561DET7), zwf (FB550_102304, A0A561DSF8)
  D-glucose 6-phosphate + NADP(+) = 6-phospho-D-glucono-1,5-lactone + NADPH + H(+) [RHEA:15841]
Step 3 of 3: phosphogluconate dehydrogenase (NADP(+)-dependent, decarboxylating) (EC 1.1.1.44). Genes: FB550_12535 (A0A561CFB8)
  6-phospho-D-gluconate + NADP(+) = D-ribulose 5-phosphate + CO2 + NADPH [RHEA:10116]

Pathway: pentose phosphate pathway (carbohydrate degradation) in Neobacillus bataviensis.
